Protein homeostasis > ubiquitin-proteasome system > membrane-associated protein degradation > ER-associated protein degradation (ERAD) > HRD1 E3 ubiquitin ligase complex > associated plant-specific component EBS7
Setaria italica, MapMan bin assignment (PLAZA 5.0)

Identifier: 19.2.4.2.1.5
Parent bin: Protein homeostasis > ubiquitin-proteasome system > membrane-associated protein degradation > ER-associated protein degradation (ERAD) > HRD1 E3 ubiquitin ligase complex

Genes assigned to this bin (1):
- Seita.7G229400
